Organism: Salvia bowleyana
Source: MapMan bin assignment (PLAZA 5.0)

Cysteine-type peptidase activities (39):
SalBow4G1927, SalBow5G3229, SalBow7G0311, SalBow4G2280, SalBow6G2368, SalBow8G4743, SalBow6G6349, SalBow7G3220, SalBow1G4580, SalBow1G5386, SalBow7G2788, SalBow6G2114, SalBow7G0075, SalBow6G4634, SalBow2G0058, SalBow7G2681, SalBow7G2035, SalBow6G3326, SalBow5G5260, SalBow8G3974, SalBow2G2766, SalBow5G1475, SalBow6G0838, SalBow2G3393, SalBow8G1509,
SalBow1G8027, SalBow6G1660, SalBow5G4191, SalBow8G2579, SalBow4G1595, SalBow6G5794, SalBow7G3792, SalBow4G2585, SalBow6G1819, SalBow7G4653, SalBow6G1421, SalBow8G5062, SalBow6G3672, SalBow7G2449

Serine-type peptidase activities (145):
SalBow6G2265, SalBow7G3429, SalBow5G4314, SalBow5G3692, SalBow8G1145, SalBow8G2209, SalBow8G4304, SalBow7G3899, SalBow7G0217, SalBow1G2499, SalBow3G0112, SalBow7G0652, SalBow6G1588, SalBow1G5245, SalBow4G0702, SalBow4G2454, SalBow2G2069, SalBow1G8255, SalBow4G2264, SalBow3G1910, SalBow6G1763, SalBow1G5529, SalBow1G4777, SalBow1G1003, SalBow1G3493,
SalBow1G7722, SalBow8G5402, SalBow2G0757, SalBow8G4254, SalBow8G4586, SalBow4G3211, SalBow8G0771, SalBow3G0885, SalBow7G3399, SalBow2G0545, SalBow1G7968, SalBow6G2228, SalBow7G2409, SalBow8G3853, SalBow1G8187, SalBow6G1261, SalBow6G0219, SalBow4G1644, SalBow4G2805, SalBow8G4581, SalBow4G2481, SalBow6G4855, SalBow7G3115, SalBow3G4436, SalBow8G2116,
SalBow8G0351, SalBow7G4273, SalBow7G3065, SalBow1G0940, SalBow7G1818, SalBow1G4644, SalBow6G4077, SalBow8G1855, SalBow5G0724, SalBow7G4769, SalBow3G4238, SalBow5G0914, SalBow2G1618, SalBow8G4745, SalBow5G1448, SalBow4G2588, SalBow3G3460, SalBow8G2659, SalBow2G0148, SalBow3G2350, SalBow1G7090, SalBow4G2069, SalBow4G1729, SalBow4G1573, SalBow7G4422,
SalBow3G1126, SalBow6G6586, SalBow4G1674, SalBow6G6244, SalBow1G8273, SalBow2G1966, SalBow7G0009, SalBow4G3231, SalBow4G2501, SalBow3G1721, SalBow3G4016, SalBow7G1146, SalBow6G1295, SalBow6G1805, SalBow6G6976, SalBow1G3208, SalBow6G7110, SalBow3G0838, SalBow3G3659, SalBow1G6079, SalBow6G0119, SalBow6G0436, SalBow7G2489, SalBow1G0463, SalBow5G5264,
SalBow8G1711, SalBow7G1283, SalBow1G5935, SalBow2G2755, SalBow6G0589, SalBow8G5451, SalBow7G3525, SalBow1G4893, SalBow6G7261, SalBow6G1958, SalBow5G3124, SalBow1G7030, SalBow3G4355, SalBow2G0724, SalBow6G3977, SalBow1G8183, SalBow3G3453, SalBow8G2486, SalBow3G0461, SalBow1G3057, SalBow8G4773, SalBow6G2386, SalBow6G2179, SalBow3G2342, SalBow6G6853,
SalBow5G3405, SalBow1G2322, SalBow6G4186, SalBow1G5224, SalBow7G1843, SalBow6G3726, SalBow6G0387, SalBow3G4022, SalBow6G2249, SalBow6G5182, SalBow8G2292, SalBow8G1034, SalBow6G5841, SalBow6G7133, SalBow6G2084, SalBow4G0807, SalBow8G0366, SalBow5G3513, SalBow3G2509, SalBow6G6616

Aspartic-type peptidase activities (61):
SalBow1G0792 SalBow1G2226 SalBow1G2881 SalBow2G1487 SalBow2G2127 SalBow2G2455 SalBow2G3312 SalBow2G3591 SalBow3G0593 SalBow3G0634 SalBow3G1725 SalBow3G2200 SalBow3G2799 SalBow3G3258 SalBow3G4298 SalBow3G4360 SalBow4G0039 SalBow4G1664 SalBow4G1783 SalBow4G2429 SalBow4G3212 SalBow5G0720 SalBow5G1008 SalBow5G1251 SalBow5G1846
SalBow5G2528 SalBow5G2882 SalBow5G3127 SalBow5G3314 SalBow5G3741 SalBow5G3933 SalBow5G3977 SalBow5G4038 SalBow5G4382 SalBow5G4905 SalBow5G5301 SalBow6G0571 SalBow6G1842 SalBow6G2620 SalBow6G4637 SalBow6G4898 SalBow6G5350 SalBow6G6266 SalBow7G0873 SalBow7G2913 SalBow7G4010 SalBow7G4040 SalBow7G4075 SalBow8G0150 SalBow8G0806
SalBow8G0827 SalBow8G1258 SalBow8G1348 SalBow8G1597 SalBow8G1780 SalBow8G2825 SalBow8G2915 SalBow8G4668 SalBow8G5137 SalBow8G5148 SalBow8G5334

Threonine-type peptidase activities (3):
SalBow1G1224, SalBow1G6546, SalBow6G2551

Metallopeptidase activities (67):
SalBow1G0073, SalBow1G0147, SalBow1G1547, SalBow1G2794, SalBow1G3107, SalBow1G4759, SalBow1G5596, SalBow2G0050, SalBow2G0276, SalBow2G0286, SalBow2G0295, SalBow2G1645, SalBow2G2082, SalBow2G2909, SalBow3G0142, SalBow3G0762, SalBow3G1603, SalBow3G2076, SalBow3G3918, SalBow3G4364, SalBow4G0025, SalBow4G0623, SalBow4G1780, SalBow4G2233, SalBow4G2288,
SalBow4G2318, SalBow5G0522, SalBow5G1235, SalBow5G1473, SalBow5G2471, SalBow5G3084, SalBow5G3224, SalBow5G3659, SalBow5G4776, SalBow6G0410, SalBow6G0654, SalBow6G1238, SalBow6G1385, SalBow6G1736, SalBow6G1744, SalBow6G1839, SalBow6G2428, SalBow6G2532, SalBow6G3097, SalBow6G3335, SalBow6G3601, SalBow6G3849, SalBow6G5383, SalBow6G6435, SalBow6G6652,
SalBow6G6734, SalBow7G1095, SalBow7G1656, SalBow7G3505, SalBow7G3640, SalBow8G0090, SalBow8G1011, SalBow8G1601, SalBow8G1952, SalBow8G2205, SalBow8G2348, SalBow8G4281, SalBow8G4320, SalBow8G4954, SalBow8G5169, SalBow8G5464, SalBow8G5485

Protease inhibitor activities (30):
SalBow1G4624, SalBow1G7707, SalBow2G2613, SalBow3G0944, SalBow3G1944, SalBow3G2587, SalBow3G3775, SalBow4G2682, SalBow5G1184, SalBow5G3210, SalBow5G3406, SalBow6G1766, SalBow6G2779, SalBow6G2951, SalBow6G3365, SalBow6G3858, SalBow6G4410, SalBow6G4720, SalBow6G4960, SalBow6G5036, SalBow6G5122, SalBow6G5314, SalBow6G5398, SalBow6G6111, SalBow6G7125,
SalBow6G7260, SalBow7G1568, SalBow8G0429, SalBow8G0930, SalBow8G3278

MapMan bin: Protein homeostasis > proteolysis
Identifier: 19.4
Parent bin: Protein homeostasis
Child terms with annotated genes: Protein homeostasis > proteolysis > cysteine-type peptidase activities (39); Protein homeostasis > proteolysis > serine-type peptidase activities (145); Protein homeostasis > proteolysis > aspartic-type peptidase activities (61); Protein homeostasis > proteolysis > threonine-type peptidase activities (3); Protein homeostasis > proteolysis > metallopeptidase activities (67); Protein homeostasis > proteolysis > protease inhibitor activities (30)
